Protein biosynthesis > aminoacyl-tRNA synthetase activities > leucine-tRNA ligase
Chara braunii, MapMan bin assignment (PLAZA 5.0)

Identifier: 17.2.12
Parent bin: Protein biosynthesis > aminoacyl-tRNA synthetase activities

Genes assigned to this bin (2):
- CBR_g949
- CBR_g51980
